Cell Envelope Biosynthesis in Oligotropha carboxidovorans OM5
Subsystem of EMBL GEMs Oligotropha carboxidovorans OM5, a genome-scale metabolic model of Oligotropha carboxidovorans OM5. It holds 122 reactions and 46 genes.
The model file names no subsystems; reactions are grouped by the subsystem or pathway that their identifiers have in BiGG, VMH, KEGG or MetaCyc, so a group may be only a fragment of its pathway.

1. 3-oxoacyl-[acyl-carrier-protein] reductase (n-C4:0) (3OAR40), EC 1.1.1.100
   Acetoacetyl-ACP + H+ + NADPH <-> (3R)-3-Hydroxyacyl-[acyl-carrier protein] + NADP+  (cytosol)
   Genes: WP_012561759.1 or WP_012563508.1 or WP_012564609.1 or WP_013913365.1

2. 3-hydroxyacyl-[acyl-carrier-protein] dehydratase (n-C4:0) (3HAD40), EC 4.2.1.58
   (3R)-3-Hydroxyacyl-[acyl-carrier protein] -> But-2-enoyl-[acyl-carrier protein] + H2O  (cytosol)
   Genes: WP_012561673.1 or WP_012563113.1 or WP_012563637.1

3. Enoyl-[acyl-carrier-protein] reductase (NADH) (n-C4:0) (EAR40x), EC 2.3.1.-
   But-2-enoyl-[acyl-carrier protein] + H+ + NADH -> Butyryl-ACP (n-C4:0ACP) + NAD+  (cytosol)
   Genes: WP_012561675.1 or WP_012562033.1

4. 3-oxoacyl-[acyl-carrier-protein] synthase (n-C6:0) (3OAS60), EC 2.3.1.86
   Butyryl-ACP (n-C4:0ACP) + H+ + Malonyl-[acyl-carrier protein] -> 3-Oxohexanoyl-[acyl-carrier protein] + Acyl carrier protein + CO2  (cytosol)
   Genes: WP_012563028.1 or WP_013912696.1 or WP_013913051.1

5. 3-oxoacyl-[acyl-carrier-protein] reductase (n-C6:0) (3OAR60), EC 2.3.1.86
   3-Oxohexanoyl-[acyl-carrier protein] + H+ + NADPH <-> (R)-3-Hydroxyhexanoyl-[acyl-carrier protein] + NADP+  (cytosol)
   Genes: WP_012561759.1 or WP_012563508.1 or WP_012564609.1 or WP_013913365.1

6. 3-hydroxyacyl-[acyl-carrier-protein] dehydratase (n-C6:0) (3HAD60), EC 4.2.1.59
   (R)-3-Hydroxyhexanoyl-[acyl-carrier protein] -> H2O + Trans-Hex-2-enoyl-[acyl-carrier protein]  (cytosol)
   Genes: WP_012561673.1 or WP_012563113.1 or WP_012563637.1

7. Enoyl-[acyl-carrier-protein] reductase (NADH) (n-C6:0) (EAR60x), EC 2.3.1.-
   H+ + NADH + Trans-Hex-2-enoyl-[acyl-carrier protein] -> Hexanoyl-ACP (n-C6:0ACP) + NAD+  (cytosol)
   Genes: WP_012561675.1 or WP_012562033.1

8. 3-oxoacyl-[acyl-carrier-protein] synthase (n-C8:0) (3OAS80), EC 2.3.1.86
   H+ + Hexanoyl-ACP (n-C6:0ACP) + Malonyl-[acyl-carrier protein] -> 3-Oxooctanoyl-[acyl-carrier protein] + Acyl carrier protein + CO2  (cytosol)
   Genes: WP_012563028.1 or WP_013912696.1 or WP_013913051.1

9. 3-oxoacyl-[acyl-carrier-protein] reductase (n-C8:0) (3OAR80), EC 2.3.1.86
   3-Oxooctanoyl-[acyl-carrier protein] + H+ + NADPH <-> (R)-3-Hydroxyoctanoyl-[acyl-carrier protein] + NADP+  (cytosol)
   Genes: WP_012561759.1 or WP_012563508.1 or WP_012564609.1 or WP_013913365.1

10. 3-hydroxyacyl-[acyl-carrier-protein] dehydratase (n-C8:0) (3HAD80), EC 4.2.1.59
   (R)-3-Hydroxyoctanoyl-[acyl-carrier protein] -> H2O + Trans-Oct-2-enoyl-[acyl-carrier protein]  (cytosol)
   Genes: WP_012561673.1 or WP_012563113.1 or WP_012563637.1

11. Enoyl-[acyl-carrier-protein] reductase (NADH) (n-C8:0) (EAR80x), EC 2.3.1.-
   H+ + NADH + Trans-Oct-2-enoyl-[acyl-carrier protein] -> NAD+ + Octanoyl-ACP (n-C8:0ACP)  (cytosol)
   Genes: WP_012561675.1 or WP_012562033.1

12. 3-oxoacyl-[acyl-carrier-protein] synthase (n-C10:0) (3OAS100), EC 2.3.1.86
   H+ + Malonyl-[acyl-carrier protein] + Octanoyl-ACP (n-C8:0ACP) -> 3-Oxodecanoyl-[acyl-carrier protein] + Acyl carrier protein + CO2  (cytosol)
   Genes: WP_012563028.1 or WP_013912696.1 or WP_013913051.1

13. 3-oxoacyl-[acyl-carrier-protein] reductase (n-C10:0) (3OAR100), EC 2.3.1.86
   3-Oxodecanoyl-[acyl-carrier protein] + H+ + NADPH <-> (R)-3-Hydroxydecanoyl-[acyl-carrier protein] + NADP+  (cytosol)
   Genes: WP_012561759.1 or WP_012563508.1 or WP_012564609.1 or WP_013913365.1

14. 3-hydroxyacyl-[acyl-carrier-protein] dehydratase (n-C10:0) (3HAD100), EC 4.2.1.59
   (R)-3-Hydroxydecanoyl-[acyl-carrier protein] -> H2O + Trans-Dec-2-enoyl-[acyl-carrier protein]  (cytosol)
   Genes: WP_012561673.1 or WP_012563113.1 or WP_012563637.1

15. Enoyl-[acyl-carrier-protein] reductase (NADH) (n-C10:0) (EAR100x), EC 2.3.1.-
   H+ + NADH + Trans-Dec-2-enoyl-[acyl-carrier protein] -> Decanoyl-ACP (n-C10:0ACP) + NAD+  (cytosol)
   Genes: WP_012561675.1 or WP_012562033.1

16. 3-oxoacyl-[acyl-carrier-protein] synthase (n-C12:0) (3OAS120), EC 2.3.1.86
   Decanoyl-ACP (n-C10:0ACP) + H+ + Malonyl-[acyl-carrier protein] -> 3-Oxododecanoyl-[acyl-carrier protein] + Acyl carrier protein + CO2  (cytosol)
   Genes: WP_012563028.1 or WP_013912696.1 or WP_013913051.1

17. 3-oxoacyl-[acyl-carrier-protein] reductase (n-C12:0) (3OAR120), EC 2.3.1.86
   3-Oxododecanoyl-[acyl-carrier protein] + H+ + NADPH <-> (R)-3-Hydroxydodecanoyl-[acyl-carrier protein] + NADP+  (cytosol)
   Genes: WP_012561759.1 or WP_012563508.1 or WP_012564609.1 or WP_013913365.1

18. 3-hydroxyacyl-[acyl-carrier-protein] dehydratase (n-C12:0) (3HAD120), EC 4.2.1.59
   (R)-3-Hydroxydodecanoyl-[acyl-carrier protein] -> H2O + Trans-Dodec-2-enoyl-[acyl-carrier protein]  (cytosol)
   Genes: WP_012561673.1 or WP_012563113.1 or WP_012563637.1

19. Enoyl-[acyl-carrier-protein] reductase (NADH) (n-C12:0) (EAR120x), EC 2.3.1.-
   H+ + NADH + Trans-Dodec-2-enoyl-[acyl-carrier protein] -> Dodecanoyl-ACP (n-C12:0ACP) + NAD+  (cytosol)
   Genes: WP_012561675.1 or WP_012562033.1

20. 3-oxoacyl-[acyl-carrier-protein] synthase (n-C14:0) (3OAS140), EC 2.3.1.86
   Dodecanoyl-ACP (n-C12:0ACP) + H+ + Malonyl-[acyl-carrier protein] -> 3-Oxotetradecanoyl-[acyl-carrier protein] + Acyl carrier protein + CO2  (cytosol)
   Genes: WP_012563028.1 or WP_013912696.1 or WP_013913051.1

21. 3-oxoacyl-[acyl-carrier-protein] reductase (n-C14:0) (3OAR140), EC 2.3.1.86
   3-Oxotetradecanoyl-[acyl-carrier protein] + H+ + NADPH <-> (R)-3-Hydroxytetradecanoyl-[acyl-carrier protein] + NADP+  (cytosol)
   Genes: WP_012561759.1 or WP_012563508.1 or WP_012564609.1 or WP_013913365.1

22. 3-hydroxyacyl-[acyl-carrier-protein] dehydratase (n-C14:0) (3HAD140), EC 4.2.1.59
   (R)-3-Hydroxytetradecanoyl-[acyl-carrier protein] -> H2O + Trans-Tetradec-2-enoyl-[acyl-carrier protein]  (cytosol)
   Genes: WP_012561673.1 or WP_012563113.1 or WP_012563637.1

23. Enoyl-[acyl-carrier-protein] reductase (NADH) (n-C14:0) (EAR140x), EC 2.3.1.-
   H+ + NADH + Trans-Tetradec-2-enoyl-[acyl-carrier protein] -> Myristoyl-ACP (n-C14:0ACP) + NAD+  (cytosol)
   Genes: WP_012561675.1 or WP_012562033.1

24. 3-oxoacyl-[acyl-carrier-protein] synthase (n-C16:0) (3OAS160), EC 2.3.1.86
   H+ + Malonyl-[acyl-carrier protein] + Myristoyl-ACP (n-C14:0ACP) -> 3-Oxohexadecanoyl-[acyl-carrier protein] + Acyl carrier protein + CO2  (cytosol)
   Genes: WP_012563028.1 or WP_013912696.1 or WP_013913051.1

25. 3-oxoacyl-[acyl-carrier-protein] reductase (n-C16:0) (3OAR160), EC 2.3.1.86
   3-Oxohexadecanoyl-[acyl-carrier protein] + H+ + NADPH <-> R-3-hydroxypalmitoyl-[acyl-carrier protein] + NADP+  (cytosol)
   Genes: WP_012561759.1 or WP_012563508.1 or WP_012564609.1 or WP_013913365.1

26. 3-hydroxyacyl-[acyl-carrier-protein] dehydratase (n-C16:0) (3HAD160), EC 4.2.1.59
   R-3-hydroxypalmitoyl-[acyl-carrier protein] -> H2O + Trans-Hexadec-2-enoyl-[acyl-carrier protein]  (cytosol)
   Genes: WP_012561673.1 or WP_012563113.1 or WP_012563637.1

27. Enoyl-[acyl-carrier-protein] reductase (NADH) (n-C16:0) (EAR160x), EC 1.3.1.9
   H+ + NADH + Trans-Hexadec-2-enoyl-[acyl-carrier protein] -> NAD+ + Palmitoyl-ACP (n-C16:0ACP)  (cytosol)
   Genes: WP_012561675.1 or WP_012562033.1

28. 3-oxoacyl-[acyl-carrier-protein] synthase (n-C18:0) (3OAS180), EC 2.3.1.41
   H+ + Malonyl-[acyl-carrier protein] + Palmitoyl-ACP (n-C16:0ACP) -> 3-Oxooctadecanoyl-[acyl-carrier protein] + Acyl carrier protein + CO2  (cytosol)
   Genes: WP_012563028.1 or WP_013912696.1 or WP_013913051.1

29. 3-oxoacyl-[acyl-carrier-protein] reductase (n-C18:0) (3OAR180), EC 1.1.1.100
   3-Oxooctadecanoyl-[acyl-carrier protein] + H+ + NADPH <-> (R)-3-Hydroxyoctadecanoyl-[acyl-carrier protein] + NADP+  (cytosol)
   Genes: WP_012561759.1 or WP_012563508.1 or WP_012564609.1 or WP_013913365.1

30. 3-hydroxyacyl-[acyl-carrier-protein] dehydratase (n-C18:0) (3HAD180), EC 4.2.1.61
   (R)-3-Hydroxyoctadecanoyl-[acyl-carrier protein] -> H2O + Trans-octadec-2-enoyl-[acyl-carrier protein]  (cytosol)
   Genes: WP_012561673.1 or WP_012563113.1 or WP_012563637.1

31. Enoyl-[acyl-carrier-protein] reductase (NADH) (n-C18:0) (EAR180x), EC 1.3.1.9
   H+ + NADH + Trans-octadec-2-enoyl-[acyl-carrier protein] -> NAD+ + Octadecanoyl-ACP (n-C18:0ACP)  (cytosol)
   Genes: WP_012561675.1 or WP_012562033.1

32. Enoyl-[acyl-carrier-protein] reductase (NADPH) (n-C18:0) (EAR180y), EC 1.3.1.10
   H+ + NADPH + Trans-octadec-2-enoyl-[acyl-carrier protein] -> NADP+ + Octadecanoyl-ACP (n-C18:0ACP)  (cytosol)
   Genes: WP_012561675.1 or WP_012562033.1

33. Acyl-[acyl-carrier-protein] synthetase  (n-C14:1) (AACPS2), EC 6.2.1.20
   Acyl carrier protein + ATP + Tetradecenoate (n-C14:1) -> AMP + Diphosphate + Cis-tetradec-7-enoyl-[acyl-carrier protein] (n-C14:1)  (cytosol)

34. 3-oxoacyl-[acyl-carrier-protein] synthase (n-C16:1) (3OAS161), EC 2.3.1.41
   H+ + Malonyl-[acyl-carrier protein] + Cis-tetradec-7-enoyl-[acyl-carrier protein] (n-C14:1) -> 3-oxo-cis-palm-9-eoyl-[acyl-carrier protein] + Acyl carrier protein + CO2  (cytosol)
   Genes: WP_012563028.1 or WP_013912696.1 or WP_013913051.1

35. 3-oxoacyl-[acyl-carrier-protein] reductase (n-C16:1) (3OAR161), EC 1.1.1.100
   3-oxo-cis-palm-9-eoyl-[acyl-carrier protein] + H+ + NADPH -> (R)-3-hydroxy-cis-palm-9-eoyl-[acyl-carrier protein] + NADP+  (cytosol)
   Genes: WP_012561759.1 or WP_012563508.1 or WP_012564609.1 or WP_013913365.1

36. 3-hydroxyacyl-[acyl-carrier-protein] dehydratase (n-C16:1) (3HAD161), EC 4.2.1.61
   (R)-3-hydroxy-cis-palm-9-eoyl-[acyl-carrier protein] -> H2O + Trans-3-cis-9-palmitoleoyl-[acyl-carrier protein]  (cytosol)
   Genes: WP_012561673.1 or WP_012563113.1 or WP_012563637.1

37. Enoyl-[acyl-carrier-protein] reductase (NADH) (n-C16:1) (EAR161x), EC 1.3.1.9
   H+ + NADH + Trans-3-cis-9-palmitoleoyl-[acyl-carrier protein] -> Cis-hexadec-9-enoyl-[acyl-carrier protein] (n-C16:1) + NAD+  (cytosol)
   Genes: WP_012561675.1 or WP_012562033.1

38. 3-oxoacyl-[acyl-carrier-protein] synthase (n-C18:1) (3OAS181), EC 2.3.1.179
   H+ + Cis-hexadec-9-enoyl-[acyl-carrier protein] (n-C16:1) + Malonyl-[acyl-carrier protein] -> 3-oxo-cis-vacc-11-enoyl-[acyl-carrier protein] + Acyl carrier protein + CO2  (cytosol)
   Genes: WP_012563028.1 or WP_013912696.1 or WP_013913051.1

39. 3-oxoacyl-[acyl-carrier-protein] reductase (n-C18:1) (3OAR181), EC 1.1.1.100
   3-oxo-cis-vacc-11-enoyl-[acyl-carrier protein] + H+ + NADPH -> (R)-3-hydroxy-cis-vacc-11-enoyl-[acyl-carrier protein] + NADP+  (cytosol)
   Genes: WP_012561759.1 or WP_012563508.1 or WP_012564609.1 or WP_013913365.1

40. 3-hydroxyacyl-[acyl-carrier-protein] dehydratase (n-C18:1) (3HAD181), EC 4.2.1.61
   (R)-3-hydroxy-cis-vacc-11-enoyl-[acyl-carrier protein] -> H2O + Trans-3-cis-11-vacceoyl-[acyl-carrier protein]  (cytosol)
   Genes: WP_012561673.1 or WP_012563113.1 or WP_012563637.1

41. Enoyl-[acyl-carrier-protein] reductase (NADH) (n-C18:1) (EAR181x), EC 1.3.1.9
   H+ + NADH + Trans-3-cis-11-vacceoyl-[acyl-carrier protein] -> NAD+ + Cis-octadec-11-enoyl-[acyl-carrier protein] (n-C18:1)  (cytosol)
   Genes: WP_012561675.1 or WP_012562033.1

42. Enoyl-[acyl-carrier-protein] reductase (NADPH) (n-C18:1) (EAR181y), EC 1.3.1.10
   H+ + NADPH + Trans-3-cis-11-vacceoyl-[acyl-carrier protein] -> NADP+ + Cis-octadec-11-enoyl-[acyl-carrier protein] (n-C18:1)  (cytosol)
   Genes: WP_012561675.1 or WP_012562033.1

43. Acyl-[acyl-carrier-protein] synthetase  (n-C10:0) (AACPS8), EC 6.2.1.20
   Acyl carrier protein + ATP + Decanoate (n-C10:0) -> AMP + Decanoyl-ACP (n-C10:0ACP) + Diphosphate  (cytosol)

44. Acyl-[acyl-carrier-protein] synthetase  (n-C8:0) (AACPS9), EC 6.2.1.
   Acyl carrier protein + ATP + Octanoate (n-C8:0) -> AMP + Octanoyl-ACP (n-C8:0ACP) + Diphosphate  (cytosol)

45. Enoyl-[acyl-carrier-protein] reductase (NADPH) (n-C16:1) (EAR161y), EC 1.3.1.10
   H+ + NADPH + Trans-3-cis-9-palmitoleoyl-[acyl-carrier protein] -> Cis-hexadec-9-enoyl-[acyl-carrier protein] (n-C16:1) + NADP+  (cytosol)
   Genes: WP_012561675.1 or WP_012562033.1

46. Enoyl-[acyl-carrier-protein] reductase (NADPH) (n-C16:0) (EAR160y), EC 1.3.1.10
   H+ + NADPH + Trans-Hexadec-2-enoyl-[acyl-carrier protein] -> NADP+ + Palmitoyl-ACP (n-C16:0ACP)  (cytosol)
   Genes: WP_012561675.1 or WP_012562033.1

47. Enoyl-[acyl-carrier-protein] reductase (NADPH) (n-C14:0) (EAR140y), EC 2.3.1.86
   H+ + NADPH + Trans-Tetradec-2-enoyl-[acyl-carrier protein] -> Myristoyl-ACP (n-C14:0ACP) + NADP+  (cytosol)
   Genes: WP_012561675.1 or WP_012562033.1

48. Enoyl-[acyl-carrier-protein] reductase (NADPH) (n-C12:0) (EAR120y), EC 2.3.1.86
   H+ + NADPH + Trans-Dodec-2-enoyl-[acyl-carrier protein] -> Dodecanoyl-ACP (n-C12:0ACP) + NADP+  (cytosol)
   Genes: WP_012561675.1 or WP_012562033.1

49. Enoyl-[acyl-carrier-protein] reductase (NADPH) (n-C10:0) (EAR100y), EC 2.3.1.86
   H+ + NADPH + Trans-Dec-2-enoyl-[acyl-carrier protein] -> Decanoyl-ACP (n-C10:0ACP) + NADP+  (cytosol)
   Genes: WP_012561675.1 or WP_012562033.1

50. Trans-2-decenoyl-ACP isomerase (T2DECAI)
   Trans-Dec-2-enoyl-[acyl-carrier protein] <-> Cis-dec-3-enoyl-[acyl-carrier protein] (n-C10:1)  (cytosol)
   Genes: WP_012561673.1 or WP_012563113.1

51. 3-oxoacyl-[acyl-carrier-protein] synthase (n-C12:1) (3OAS121), EC 2.3.1.41
   Cis-dec-3-enoyl-[acyl-carrier protein] (n-C10:1) + H+ + Malonyl-[acyl-carrier protein] -> 3-oxo-cis-dodec-5-enoyl-[acyl-carrier protein] + Acyl carrier protein + CO2  (cytosol)
   Genes: WP_012563028.1 or WP_013912696.1 or WP_013913051.1

52. 3-oxoacyl-[acyl-carrier-protein] reductase (n-C12:1) (3OAR121), EC 1.1.1.100
   3-oxo-cis-dodec-5-enoyl-[acyl-carrier protein] + H+ + NADPH -> (R)-3-hydroxy-cis-dodec-5-enoyl-[acyl-carrier protein] + NADP+  (cytosol)
   Genes: WP_012561759.1 or WP_012563508.1 or WP_012564609.1 or WP_013913365.1

53. 3-hydroxyacyl-[acyl-carrier-protein] dehydratase (n-C12:1) (3HAD121), EC 4.2.1.61
   (R)-3-hydroxy-cis-dodec-5-enoyl-[acyl-carrier protein] -> H2O + Trans-3-cis-5-dodecenoyl-[acyl-carrier protein]  (cytosol)
   Genes: WP_012561673.1 or WP_012563113.1 or WP_012563637.1

54. Enoyl-[acyl-carrier-protein] reductase (NADH) (n-C12:1) (EAR121x), EC 1.3.1.9
   H+ + NADH + Trans-3-cis-5-dodecenoyl-[acyl-carrier protein] -> Cis-dodec-5-enoyl-[acyl-carrier protein] (n-C12:1) + NAD+  (cytosol)
   Genes: WP_012561675.1 or WP_012562033.1

55. 3-oxoacyl-[acyl-carrier-protein] synthase (n-C14:1) (3OAS141), EC 2.3.1.41
   Cis-dodec-5-enoyl-[acyl-carrier protein] (n-C12:1) + H+ + Malonyl-[acyl-carrier protein] -> 3-oxo-cis-myristol-7-eoyl-[acyl-carrier protein] + Acyl carrier protein + CO2  (cytosol)
   Genes: WP_012563028.1 or WP_013912696.1 or WP_013913051.1

56. 3-oxoacyl-[acyl-carrier-protein] reductase (n-C14:1) (3OAR141), EC 1.1.1.100
   3-oxo-cis-myristol-7-eoyl-[acyl-carrier protein] + H+ + NADPH -> (R)-3-hydroxy-cis-myristol-7-eoyl-[acyl-carrier protein] + NADP+  (cytosol)
   Genes: WP_012561759.1 or WP_012563508.1 or WP_012564609.1 or WP_013913365.1

57. 3-hydroxyacyl-[acyl-carrier-protein] dehydratase (n-C14:1) (3HAD141), EC 4.2.1.61
   (R)-3-hydroxy-cis-myristol-7-eoyl-[acyl-carrier protein] -> H2O + Trans-3-cis-7-myristoleoyl-[acyl-carrier protein]  (cytosol)
   Genes: WP_012561673.1 or WP_012563113.1 or WP_012563637.1

58. Enoyl-[acyl-carrier-protein] reductase (NADH) (n-C14:1) (EAR141x), EC 1.3.1.9
   H+ + NADH + Trans-3-cis-7-myristoleoyl-[acyl-carrier protein] -> NAD+ + Cis-tetradec-7-enoyl-[acyl-carrier protein] (n-C14:1)  (cytosol)
   Genes: WP_012561675.1 or WP_012562033.1

59. Enoyl-[acyl-carrier-protein] reductase (NADPH) (n-C14:1) (EAR141y), EC 1.3.1.10
   H+ + NADPH + Trans-3-cis-7-myristoleoyl-[acyl-carrier protein] -> NADP+ + Cis-tetradec-7-enoyl-[acyl-carrier protein] (n-C14:1)  (cytosol)
   Genes: WP_012561675.1 or WP_012562033.1

60. Enoyl-[acyl-carrier-protein] reductase (NADPH) (n-C12:1) (EAR121y), EC 1.3.1.10
   H+ + NADPH + Trans-3-cis-5-dodecenoyl-[acyl-carrier protein] -> Cis-dodec-5-enoyl-[acyl-carrier protein] (n-C12:1) + NADP+  (cytosol)
   Genes: WP_012561675.1 or WP_012562033.1

61. Enoyl-[acyl-carrier-protein] reductase (NADPH) (n-C8:0) (EAR80y), EC 2.3.1.86
   H+ + NADPH + Trans-Oct-2-enoyl-[acyl-carrier protein] -> NADP+ + Octanoyl-ACP (n-C8:0ACP)  (cytosol)
   Genes: WP_012561675.1 or WP_012562033.1

62. Enoyl-[acyl-carrier-protein] reductase (NADPH) (n-C6:0) (EAR60y), EC 2.3.1.86
   H+ + NADPH + Trans-Hex-2-enoyl-[acyl-carrier protein] -> Hexanoyl-ACP (n-C6:0ACP) + NADP+  (cytosol)
   Genes: WP_012561675.1 or WP_012562033.1

63. Enoyl-[acyl-carrier-protein] reductase (NADPH) (n-C4:0) (EAR40y), EC 2.3.1.86
   But-2-enoyl-[acyl-carrier protein] + H+ + NADPH -> Butyryl-ACP (n-C4:0ACP) + NADP+  (cytosol)
   Genes: WP_012561675.1 or WP_012562033.1

64. D-alanine-D-alanine ligase (reversible) (ALAALAr), EC 6.3.2.4
   2 D-Alanine + ATP <-> ADP + D-Alanyl-D-alanine + H+ + Phosphate  (cytosol)
   Genes: WP_012562408.1

65. UDP-N-acetylmuramoyl-L-alanyl-D-glutamyl-meso-2,6-diaminopimeloyl-D-alanyl-D-alanine synthetase (UGMDDS), EC 6.3.2.10
   D-Alanyl-D-alanine + ATP + UDP-N-acetylmuramoyl-L-alanyl-D-gamma-glutamyl-meso-2,6-diaminopimelate -> ADP + H+ + Phosphate + UDP-N-acetylmuramoyl-L-alanyl-D-glutamyl-meso-2,6-diaminopimeloyl-D-alanyl-D-alanine  (cytosol)
   Genes: WP_012562399.1

66. Phospho-N-acetylmuramoyl-pentapeptide-transferase (meso-2,6-diaminopimelate) (PAPPT3), EC 2.7.8.13
   Undecaprenyl phosphate + UDP-N-acetylmuramoyl-L-alanyl-D-glutamyl-meso-2,6-diaminopimeloyl-D-alanyl-D-alanine -> Undecaprenyl-diphospho-N-acetylmuramoyl-L-alanyl-D-glutamyl-meso-2,6-diaminopimeloyl-D-alanyl-D-alanine + UMP  (cytosol)
   Genes: WP_012562400.1

67. UDP-N-acetylglucosamine-N-acetylmuramyl-(pentapeptide)pyrophosphoryl-undecaprenol N-acetylglucosamine transferase (UAGPT3), EC 2.4.1.227
   UDP-N-acetyl-D-glucosamine + Undecaprenyl-diphospho-N-acetylmuramoyl-L-alanyl-D-glutamyl-meso-2,6-diaminopimeloyl-D-alanyl-D-alanine -> H+ + Undecaprenyl-diphospho-N-acetylmuramoyl-(N-acetylglucosamine)-L-ala-D-glu-meso-2,6-diaminopimeloyl-D-ala-D-ala + UDP  (cytosol)
   Genes: WP_013913285.1

68. Fatty-acid-CoA ligase (decanoate transport via vectoral Co-A coupling) (FACOAL100t2pp)
   ATP [cytosol] + CoA [cytosol] + Decanoate (n-C10:0) [periplasm] + H+ [periplasm] -> AMP [cytosol] + Decanoyl-CoA (n-C10:0CoA) [cytosol] + H+ [cytosol] + Diphosphate [cytosol]
   Genes: WP_012562467.1 or WP_013912849.1

69. Fatty-acid-CoA thioesterase (decanoate) (FACOAE100), EC 3.1.2.2
   Decanoyl-CoA (n-C10:0CoA) + H2O -> CoA + Decanoate (n-C10:0) + H+  (cytosol)
   Genes: WP_012561527.1

70. Fatty-acid-CoA ligase (dodecanoate transport via vectoral Co-A coupling) (FACOAL120t2pp)
   ATP [cytosol] + CoA [cytosol] + Dodecanoate (n-C12:0) [periplasm] + H+ [periplasm] -> AMP [cytosol] + Dodecanoyl-CoA (n-C12:0CoA) [cytosol] + H+ [cytosol] + Diphosphate [cytosol]
   Genes: WP_012562467.1 or WP_013912849.1

71. Fatty-acid-CoA thioesterase (dodecanoate) (FACOAE120), EC 3.1.2.2
   Dodecanoyl-CoA (n-C12:0CoA) + H2O -> CoA + Dodecanoate (n-C12:0) + H+  (cytosol)
   Genes: WP_012561527.1

72. Fatty-acid-CoA ligase (tetradecanoate transport via vectoral Co-A coupling) (FACOAL140t2pp)
   ATP [cytosol] + CoA [cytosol] + H+ [periplasm] + Tetradecanoate (n-C14:0) [periplasm] -> AMP [cytosol] + H+ [cytosol] + Diphosphate [cytosol] + Tetradecanoyl-CoA (n-C14:0CoA) [cytosol]
   Genes: WP_012562467.1 or WP_013912849.1

73. Fatty-acid-CoA thioesterase (tetradecanoate) (FACOAE140), EC 3.1.2.2
   H2O + Tetradecanoyl-CoA (n-C14:0CoA) -> CoA + H+ + Tetradecanoate (n-C14:0)  (cytosol)
   Genes: WP_012561527.1 or WP_012564210.1

74. Fatty-acid-CoA ligase (tetradecenoate transport via vectoral Co-A coupling) (FACOAL141t2pp)
   ATP [cytosol] + CoA [cytosol] + H+ [periplasm] + Tetradecenoate (n-C14:1) [periplasm] -> AMP [cytosol] + H+ [cytosol] + Diphosphate [cytosol] + Tetradecenoyl-CoA (n-C14:1CoA) [cytosol]
   Genes: WP_012562467.1 or WP_013912849.1

75. Fatty-acid-CoA thioesterase (tetradecenoate) (FACOAE141)
   H2O + Tetradecenoyl-CoA (n-C14:1CoA) -> CoA + H+ + Tetradecenoate (n-C14:1)  (cytosol)
   Genes: WP_012561527.1

76. Fatty-acid-CoA ligase (hexadecanoate transport via vectoral Co-A coupling) (FACOAL160t2pp)
   ATP [cytosol] + CoA [cytosol] + H+ [periplasm] + Hexadecanoate (n-C16:0) [periplasm] -> AMP [cytosol] + H+ [cytosol] + Palmitoyl-CoA (n-C16:0CoA) [cytosol] + Diphosphate [cytosol]
   Genes: WP_012562467.1 or WP_013912849.1

77. Fatty-acid-CoA thioesterase (hexadecanoate) (FACOAE160), EC 3.1.2.22
   H2O + Palmitoyl-CoA (n-C16:0CoA) -> CoA + H+ + Hexadecanoate (n-C16:0)  (cytosol)
   Genes: WP_012561527.1 or WP_012564210.1

78. Fatty-acid-CoA ligase (hexadecenoate transport via vectoral Co-A coupling) (FACOAL161t2pp)
   ATP [cytosol] + CoA [cytosol] + H+ [periplasm] + Hexadecenoate (n-C16:1) [periplasm] -> AMP [cytosol] + H+ [cytosol] + Hexadecenoyl-CoA (n-C16:1CoA) [cytosol] + Diphosphate [cytosol]
   Genes: WP_012562467.1 or WP_013912849.1

79. Fatty-acid-CoA thioesterase (hexadecenoate) (FACOAE161)
   H2O + Hexadecenoyl-CoA (n-C16:1CoA) -> CoA + H+ + Hexadecenoate (n-C16:1)  (cytosol)
   Genes: WP_012561527.1 or WP_012564210.1

80. Fatty-acid-CoA ligase (octadecanoate transport via vectoral Co-A coupling) (FACOAL180t2pp)
   ATP [cytosol] + CoA [cytosol] + H+ [periplasm] + Octadecanoate (n-C18:0) [periplasm] -> AMP [cytosol] + H+ [cytosol] + Diphosphate [cytosol] + Stearoyl-CoA (n-C18:0CoA) [cytosol]
   Genes: WP_012562467.1 or WP_013912849.1

81. Fatty-acid-CoA thioesterase (octadecanoate) (FACOAE180), EC 3.1.2.2
   H2O + Stearoyl-CoA (n-C18:0CoA) -> CoA + H+ + Octadecanoate (n-C18:0)  (cytosol)
   Genes: WP_012561527.1

82. Fatty-acid-CoA ligase (octadecenoate transport via vectoral Co-A coupling) (FACOAL181t2pp)
   ATP [cytosol] + CoA [cytosol] + H+ [periplasm] + Octadecenoate (n-C18:1) [periplasm] -> AMP [cytosol] + H+ [cytosol] + Octadecenoyl-CoA (n-C18:1CoA) [cytosol] + Diphosphate [cytosol]
   Genes: WP_012562467.1 or WP_013912849.1

83. Fatty-acid-CoA thioesterase (octadecenoate) (FACOAE181)
   H2O + Octadecenoyl-CoA (n-C18:1CoA) -> CoA + H+ + Octadecenoate (n-C18:1)  (cytosol)
   Genes: WP_012561527.1

84. Fatty-acid-CoA ligase (hexanoate transport via vectoral Co-A coupling) (FACOAL60t2pp)
   ATP [cytosol] + CoA [cytosol] + H+ [periplasm] + Hexanoate (n-C6:0) [periplasm] -> AMP [cytosol] + H+ [cytosol] + Hexanoyl-CoA (n-C6:0CoA) [cytosol] + Diphosphate [cytosol]
   Genes: WP_012562467.1 or WP_013912849.1

85. Fatty-acid-CoA thioesterase (hexanoate) (FACOAE60)
   H2O + Hexanoyl-CoA (n-C6:0CoA) -> CoA + H+ + Hexanoate (n-C6:0)  (cytosol)
   Genes: WP_012561527.1

86. Fatty-acid-CoA ligase (octanoate transport via vectoral Co-A coupling) (FACOAL80t2pp)
   ATP [cytosol] + CoA [cytosol] + H+ [periplasm] + Octanoate (n-C8:0) [periplasm] -> AMP [cytosol] + H+ [cytosol] + Octanoyl-CoA (n-C8:0CoA) [cytosol] + Diphosphate [cytosol]
   Genes: WP_012562467.1 or WP_013912849.1

87. Fatty-acid-CoA thioesterase (octanoate) (FACOAE80)
   H2O + Octanoyl-CoA (n-C8:0CoA) -> CoA + H+ + Octanoate (n-C8:0)  (cytosol)
   Genes: WP_012561527.1

88. Glucosamine-1-phosphate N-acetyltransferase (G1PACT), EC 2.3.1.157
   Acetyl-CoA + D-Glucosamine 1-phosphate -> N-Acetyl-D-glucosamine 1-phosphate + CoA + H+  (cytosol)
   Genes: WP_012563357.1

89. UDP-N-acetylglucosamine diphosphorylase (UAGDP), EC 2.7.7.23
   N-Acetyl-D-glucosamine 1-phosphate + H+ + UTP -> Diphosphate + UDP-N-acetyl-D-glucosamine  (cytosol)
   Genes: WP_012563357.1

90. UDP-N-acetylglucosamine 1-carboxyvinyltransferase (UAGCVT), EC 2.5.1.7
   Phosphoenolpyruvate + UDP-N-acetyl-D-glucosamine -> Phosphate + UDP-N-acetyl-3-O-(1-carboxyvinyl)-D-glucosamine  (cytosol)
   Genes: WP_012561899.1

91. UDP-N-acetylenolpyruvoylglucosamine reductase (UAPGR), EC 1.3.1.98
   H+ + NADPH + UDP-N-acetyl-3-O-(1-carboxyvinyl)-D-glucosamine -> NADP+ + UDP-N-acetylmuramate  (cytosol)
   Genes: WP_012562406.1

92. UDP-N-acetylmuramoyl-L-alanine synthetase (UAMAS), EC 6.3.2.8
   L-Alanine + ATP + UDP-N-acetylmuramate -> ADP + H+ + Phosphate + UDP-N-acetylmuramoyl-L-alanine  (cytosol)
   Genes: WP_013913284.1

93. UDP-N-acetylmuramoyl-L-alanyl-D-glutamate synthetase (UAMAGS), EC 6.3.2.9
   ATP + D-Glutamate + UDP-N-acetylmuramoyl-L-alanine -> ADP + H+ + Phosphate + UDP-N-acetylmuramoyl-L-alanyl-D-glutamate  (cytosol)
   Genes: WP_012562402.1

94. UDP-N-acetylmuramoyl-L-alanyl-D-glutamyl-meso-2,6-diaminopimelate synthetase (UAAGDS), EC 6.3.2.13
   Meso-2,6-Diaminoheptanedioate + ATP + UDP-N-acetylmuramoyl-L-alanyl-D-glutamate -> ADP + H+ + Phosphate + UDP-N-acetylmuramoyl-L-alanyl-D-gamma-glutamyl-meso-2,6-diaminopimelate  (cytosol)
   Genes: WP_012562398.1

95. Alpha-D-glucose cytidylyltransferase (G1PCTYT), EC 2.7.7.33
   CTP + D-Glucose 1-phosphate + H+ <-> Diphosphate + CDP-glucose  (cytosol)
   Genes: WP_013913409.1

96. CDP glucose 4 6 dehydratase (CDPGLC46DH), EC 4.2.1.45
   CDP-glucose -> H2O + CDP-4-dehydro-6-deoxy-D-glucose  (cytosol)

97. CDP 4 dehydro 6 deoxyglucose reductase (CDP4D6DGLCRx)
   H+ + NADH + CDP-4-dehydro-6-deoxy-D-glucose -> H2O + NAD+ + CDP-4-dehydro-3-6-dideoxy-D-glucose  (cytosol)

98. CDP abequose synthase (CDPABEQS)
   H+ + NADH + CDP-4-dehydro-3-6-dideoxy-D-glucose -> NAD+ + CDP-abequose  (cytosol)

99. Abequosyl transferase (UDCPAT)
   CDP-abequose + Undecaprenyl diphosphate galactose-rhamnose-mannose -> CDP + H+ + Undecaprenyl diphosphate galactose-rhamnose-mannose-abequose  (cytosol)

100. O-antigen Acetyl-Transferase (OACT)
   Acetyl-CoA + Undecaprenyl diphosphate galactose-rhamnose-mannose-abequose -> CoA + Undecaprenyl diphosphate galactose-rhamnose-mannose-abequose-acetyl  (cytosol)

101. Glucose-1-phosphate thymidylyltransferase (G1PTT), EC 2.7.7.24
   DTTP + D-Glucose 1-phosphate + H+ -> DTDPglucose + Diphosphate  (cytosol)
   Genes: WP_012561727.1 or WP_013913409.1

102. DTDPglucose 4,6-dehydratase (TDPGDH), EC 4.2.1.46
   DTDPglucose -> DTDP-4-dehydro-6-deoxy-D-glucose + H2O  (cytosol)
   Genes: WP_012561729.1

103. DTDP-4-dehydrorhamnose 3,5-epimerase (TDPDRE), EC 5.1.3.13
   DTDP-4-dehydro-6-deoxy-D-glucose -> DTDP-4-dehydro-6-deoxy-L-mannose  (cytosol)
   Genes: WP_012561726.1 or WP_012561795.1

104. DTDP-4-dehydrorhamnose reductase (TDPDRR), EC 1.1.1.133
   DTDP-4-dehydro-6-deoxy-L-mannose + H+ + NADPH -> DTDP-L-rhamnose + NADP+  (cytosol)
   Genes: WP_012561728.1

105. Rhamnosyl transferase (UDCPRT)
   DTDP-L-rhamnose + Undecaprenyl diphosphate galactose -> DTDP + H+ + Undecaprenyl diphosphate galactose-rhamnose  (cytosol)

106. Mannosyl transferase (UDCPMT)
   GDP-D-mannose + Undecaprenyl diphosphate galactose-rhamnose -> GDP + H+ + Undecaprenyl diphosphate galactose-rhamnose-mannose  (cytosol)

107. UTP-glucose-1-phosphate uridylyltransferase (irreversible) (GALUi), EC 2.7.7.9
   D-Glucose 1-phosphate + H+ + UTP -> Diphosphate + UDPglucose  (cytosol)
   Genes: WP_041559554.1

108. UDPglucose 6-dehydrogenase (UDPGD), EC 1.1.1.22
   H2O + 2 NAD+ + UDPglucose -> 3 H+ + 2 NADH + UDP-D-glucuronate  (cytosol)
   Genes: WP_012563263.1 or WP_012564690.1

109. Glutamine-fructose-6-phosphate transaminase (GF6PTA), EC 2.6.1.16
   D-Fructose 6-phosphate + L-Glutamine -> D-Glucosamine 6-phosphate + L-Glutamate  (cytosol)
   Genes: WP_012563356.1

110. Phosphoglucosamine mutase (PGAMT), EC 5.4.2.10
   D-Glucosamine 1-phosphate <-> D-Glucosamine 6-phosphate  (cytosol)
   Genes: WP_012564294.1 or WP_012564685.1

111. Glutamate racemase (GLUR), EC 5.1.1.3
   D-Glutamate <-> L-Glutamate  (cytosol)
   Genes: WP_012562620.1

112. Mannose-1-phosphate guanylyltransferase (GDP) (MAN1PT2), EC 2.7.7.22
   GDP + H+ + D-Mannose 1-phosphate -> GDP-D-mannose + Phosphate  (cytosol)
   Genes: WP_012563262.1

113. GDP-mannose mannosyl hydrolase (GDPMNH)
   GDP-D-mannose + H2O -> GDP + H+ + D-Mannose  (cytosol)
   Genes: WP_012564062.1

114. Murein D,D-carboxypeptidase (murein5px4p) (periplasm) (MDDCP1ex), EC 3.4.16.4
   H2O + Two disacharide linked murein units, pentapeptide crosslinked tetrapeptide (A2pm->D-ala) (middle of chain) -> D-Alanine + Two disacharide linked murein units, tetrapeptide corsslinked tetrapeptide (A2pm->D-ala) (middle of chain)  (extracellular space)
   Genes: WP_012564506.1

115. Murein D,D-carboxypeptidase (murein5px4px4p) (periplasm) (MDDCP2ex), EC 3.4.16.4
   H2O + Three disacharide linked murein units (pentapeptide crosslinked tetrapeptide (A2pm->D-ala) tetrapeptide corsslinked tetrapeptide (A2pm->D-ala)) (middle of chain) -> D-Alanine + Three disacharide linked murein units (tetrapeptide crosslinked tetrapeptide (A2pm->D-ala) & tetrapeptide corsslinked tetrapeptide (A2pm->D-ala)) (middle of chain)  (extracellular space)
   Genes: WP_012564506.1

116. Murein D,D-carboxypeptidase (murein5p5p) (periplasm) (MDDCP3ex), EC 3.4.16.4
   H2O + Two linked disacharide pentapeptide murein units (uncrosslinked, middle of chain) -> D-Alanine + Two linked disacharide pentapeptide and tetrapeptide murein units (uncrosslinked, middle of chain)  (extracellular space)
   Genes: WP_012564506.1

117. Murein D,D-carboxypeptidase (murein5p4p) (periplasm) (MDDCP4ex), EC 3.4.16.4
   H2O + Two linked disacharide pentapeptide and tetrapeptide murein units (uncrosslinked, middle of chain) -> D-Alanine + Two linked disacharide tetrapeptide murein units (uncrosslinked, middle of chain)  (extracellular space)
   Genes: WP_012564506.1

118. Murein D,D-carboxypeptidase (murein5p3p) (periplasm) (MDDCP5ex), EC 3.4.16.4
   H2O + Two linked disacharide pentapeptide and tripeptide murein units (uncrosslinked, middle of chain) -> D-Alanine + Two linked disacharide tetrapeptide and tripeptide murein units (uncrosslinked, middle of chain)  (extracellular space)
   Genes: WP_012564506.1

119. Myo-inositol 1-phosphatase (MI1PP), EC 3.1.3.25
   H2O + 1D-myo-Inositol 1-phosphate -> Myo-Inositol + Phosphate  (cytosol)
   Genes: WP_012562114.1 or WP_012564446.1

120. Undecaprenyl-diphosphatase (UDCPDP)
   H2O + Undecaprenyl diphosphate -> H+ + Phosphate + Undecaprenyl phosphate  (cytosol)
   Genes: WP_012561624.1

121. Undecaprenol-phosphate galactosephosphotransferase (UDCPGT)
   2 H+ + Undecaprenyl phosphate + UDPgalactose -> UMP + Undecaprenyl diphosphate galactose  (cytosol)

122. Undecaprenyl phosphate 4-amino-4-deoxy L-arabinose synthase (UPLA4NT)
   Undecaprenyl phosphate + Uridine 5''-diphospho-{beta}-4-deoxy-4-amino-L-arabinose -> Undecaprenyl phosphate-4-amino-4-deoxy-L-arabinose + UDP  (cytosol)
   Genes: WP_012564394.1